L-threonine degradation via oxydo-reductase pathway in Raineya orbicola

Class: Amino-acid degradation. Proteins placed by automatic annotation (unreviewed entries).

Sub-pathway: glycine from L-threonine
Step 2 of 2: glycine C-acetyltransferase (EC 2.3.1.29). Genes: kbl (Rain11_2631, A0A2N3I1H4)
  glycine + acetyl-CoA = (2S)-2-amino-3-oxobutanoate + CoA [RHEA:20736]
